EMBL GEMs Bacillus xerothermodurans ATCC 27380: Histidine metabolism
Organism: Bacillus xerothermodurans ATCC 27380
8 reactions and 11 genes.
The model file names no subsystems; reactions are grouped by the subsystem or pathway that their identifiers have in BiGG, VMH, KEGG or MetaCyc, so a group may be only a fragment of its pathway.

reaction | equation | compartment | EC | gene rule | PMID
Allantoate amidinohydrolase  reversible | Allantoate + H2O <=> (-)-Ureidoglycolate + Urea | cytosol | 3.5.3.4 | - | -
Histidinol-phosphatase | H2O + L-Histidinol phosphate => L-Histidinol + Phosphate | cytosol | 3.1.3.15 | WP_089199986.1 or WP_089201081.1 or WP_089201547.1 | -
Histidinol dehydrogenase | H2O + L-Histidinol + 2 Nicotinamide adenine dinucleotide => 3 H+ + L-Histidine + 2 Nicotinamide adenine dinucleotide - reduced | cytosol | 1.1.1.23 | WP_089201543.1 | -
1-(5-phosphoribosyl)-5-[(5-phosphoribosylamino)methylideneamino)imidazole-4-carboxamide isomerase | 1-(5-Phosphoribosyl)-5-[(5-phosphoribosylamino)methylideneamino]imidazole-4-carboxamide <=> 5-[(5-phospho-1-deoxyribulos-1-ylamino)methylideneamino]-1-(5-phosphoribosyl)imidazole-4-carboxamide | cytosol | 5.3.1.16 | WP_089200097.1 | -
Imidazole-glycerol-3-phosphate synthase | L-Glutamine + 5-[(5-phospho-1-deoxyribulos-1-ylamino)methylideneamino]-1-(5-phosphoribosyl)imidazole-4-carboxamide => 5-Amino-1-(5-Phospho-D-ribosyl)imidazole-4-carboxamide + D-erythro-1-(Imidazol-4-yl)glycerol 3-phosphate + L-Glutamate + H+ | cytosol | 4.1.3.- | WP_089201546.1 or (WP_089198731.1 and WP_089201546.1) or (WP_089201545.1 and WP_089201546.1) | -
Phosphoribosylpyrophosphate synthetase | ATP + Alpha-D-Ribose 5-phosphate <=> AMP + H+ + 5-Phospho-alpha-D-ribose 1-diphosphate | cytosol | 2.7.6.1 | WP_089201548.1 | -
ATP phosphoribosyltransferase | ATP + 5-Phospho-alpha-D-ribose 1-diphosphate => Diphosphate + 1-(5-Phosphoribosyl)-ATP | cytosol | 2.4.2.17 | WP_089201542.1 | -
Phosphoribosyl-ATP pyrophosphatase | H2O + 1-(5-Phosphoribosyl)-ATP => H+ + Diphosphate + 1-(5-Phosphoribosyl)-AMP | cytosol | 3.6.1.31 | WP_089201596.1 | -